# Multi-process regulation > phosphatidylinositol and inositol phosphate system > biosynthesis > phosphatidylinositol kinase activities > phosphatidylinositol 4-kinase activities

Organism: Beta vulgaris
Source: MapMan bin assignment (PLAZA 5.0)

Multi-process regulation > phosphatidylinositol and inositol phosphate system > biosynthesis > phosphatidylinositol kinase activities > phosphatidylinositol 4-kinase activities > phosphatidylinositol 4-kinase (PI4K-alpha) (2):
EL10Ac9g21747, EL10Ac9g21746

Multi-process regulation > phosphatidylinositol and inositol phosphate system > biosynthesis > phosphatidylinositol kinase activities > phosphatidylinositol 4-kinase activities > phosphatidylinositol 4-kinase (PI4K-beta) (1):
EL10Ac4g09596

Multi-process regulation > phosphatidylinositol and inositol phosphate system > biosynthesis > phosphatidylinositol kinase activities > phosphatidylinositol 4-kinase activities > phosphatidylinositol 4-kinase (PI4K-gamma) (6):
EL10Ac2g04428, EL10Ac3g07300, EL10Ac5g12930, EL10Ac3g05288, EL10Ac1g00265, EL10Ac6g14663

Identifier: 27.5.1.4.2
Parent bin: Multi-process regulation > phosphatidylinositol and inositol phosphate system > biosynthesis > phosphatidylinositol kinase activities
Child terms with annotated genes: Multi-process regulation > phosphatidylinositol and inositol phosphate system > biosynthesis > phosphatidylinositol kinase activities > phosphatidylinositol 4-kinase activities > phosphatidylinositol 4-kinase (PI4K-alpha) (2); Multi-process regulation > phosphatidylinositol and inositol phosphate system > biosynthesis > phosphatidylinositol kinase activities > phosphatidylinositol 4-kinase activities > phosphatidylinositol 4-kinase (PI4K-beta) (1); Multi-process regulation > phosphatidylinositol and inositol phosphate system > biosynthesis > phosphatidylinositol kinase activities > phosphatidylinositol 4-kinase activities > phosphatidylinositol 4-kinase (PI4K-gamma) (6)
